# Cellular respiration > oxidative phosphorylation > NADH dehydrogenase complex > module Q (electron output) > component NQO5

Organism: Oryza sativa ssp. indica
Source: MapMan bin assignment (PLAZA 5.0)

Genes assigned to this bin (4):
- OsR498G0611889100.01
- OsR498G0022221900.01
- OsR498G0611900200.01
- OsR498G0022229900.01

Identifier: 2.4.1.2.2
Parent bin: Cellular respiration > oxidative phosphorylation > NADH dehydrogenase complex > module Q (electron output)
